Steroid degradation - Micrococcus luteus
KEGG pathway mlu00984
Organism: Micrococcus luteus (Prokaryotes > Bacteria > Actinomycetota > Micrococcus)
Genes are placed on KEGG's reference pathway by orthology. The organism may not use every step.
Class: Metabolism > Xenobiotics biodegradation and metabolism

[Reactions]
  3-[(3aS,4S,5R,7aS)-5-Hydroxy-7a-methyl-1-oxooctahydro-1H-inden-4-yl]-3-oxopropanoyl-CoA => Acetyl-CoA + (3aS,4S,5R,7aS)-5-Hydroxy-7a-methyl-1-oxooctahydro-1H-indene-4-carboxyl-CoA. 3-[(3aS,4S,5R,7aS)-5-Hydroxy-7a-methyl-1-oxooctahydro-1H-inden-4-yl]-3-oxopropanoyl-CoA + CoA <=> (3aS,4S,5R,7aS)-5-Hydroxy-7a-methyl-1-oxooctahydro-1H-indene-4-carboxyl-CoA + Acetyl-CoA (R13479, EC 2.3.1.16). Catalysed by acetyl-CoA acyltransferase: Mlut_19540.
  9-Carboxy-6-methyl-3,7-dioxononanoyl-CoA => Acetyl-CoA + 7-Carboxy-4-methyl-5-oxoheptanoyl-CoA. 9-Carboxy-6-methyl-3,7-dioxononanoyl-CoA + CoA <=> 7-Carboxy-4-methyl-5-oxoheptanoyl-CoA + Acetyl-CoA (R13483, EC 2.3.1.16). Catalysed by acetyl-CoA acyltransferase: Mlut_19540.
  (25R)-3-Oxocholest-4-en-26-oyl-CoA <=> (25S)-3-Oxocholest-4-en-26-oyl-CoA (R13462, EC 5.1.99.4). Catalysed by alpha-methylacyl-CoA racemase: Mlut_20470.
  3,24-Dioxocholest-4-en-26-oyl-CoA => Propanoyl-CoA + 3-Oxochol-4-en-24-oyl-CoA. 3,24-Dioxocholest-4-en-26-oyl-CoA + CoA <=> 3-Oxochol-4-en-24-oyl-CoA + Propanoyl-CoA (R13467, EC 2.3.1.16). Catalysed by acetyl-CoA acyltransferase: Mlut_19540.
  3,22-Dioxochol-4-en-24-oyl-CoA => Acetyl-CoA + 3-Oxopregnene-20-carboxyl-CoA. 3,22-Dioxochol-4-en-24-oyl-CoA + CoA <=> 3-Oxopregnene-20-carboxyl-CoA + Acetyl-CoA (R13471, EC 2.3.1.16). Catalysed by acetyl-CoA acyltransferase: Mlut_19540.

[Compounds on the reference map, across all species]
Pyruvate; Acetyl-CoA; Succinyl-CoA; Propanoyl-CoA; Cholesterol; Androstenedione; Propanal; Testosterone; Cholest-4-en-3-one; 5alpha-Androstane-3,17-dione; Dehydroepiandrosterone; 3,4-Dihydroxy-9,10-secoandrosta-1,3,5(10)-triene-9,17-dione; 3-Hydroxy-5,9,17-trioxo-4,5:9,10-disecoandrosta-1(10),2-dien-4-oate; 4-Hydroxy-2-oxohexanoic acid; Epiandrosterone; 2-Hydroxy-cis-hex-2,4-dienoate; 9alpha-Hydroxyandrosta-1,4-diene-3,17-dione; 3-Hydroxy-9,10-secoandrosta-1,3,5(10)-triene-9,17-dione; Androsta-1,4-diene-3,17-dione; 3-[(3aS,4S,7aS)-7a-Methyl-1,5-dioxo-octahydro-1H-inden-4-yl]propanoate; 5-Androstene-3,17-dione; 3-[(3aS,4S,7aS)-7a-Methyl-1,5-dioxo-octahydro-1H-inden-4-yl]propanoyl-CoA; (25R)-3-Oxocholest-4-en-26-oate; (25S)-3-Oxocholest-4-en-26-oyl-CoA; Delta4-Dafachronic acid; 3-Oxochol-4-en-24-oyl-CoA; 3-[(3aS,4S,5R,7aS)-5-Hydroxy-7a-methyl-1-oxooctahydro-1H-inden-4-yl]propanoyl-CoA; (2E)-3-[(3aS,4S,5R,7aS)-5-Hydroxy-7a-methyl-1-oxooctahydro-1H-inden-4-yl]prop-2-enoyl-CoA; 3-[(3aS,4S,5R,7aS)-5-Hydroxy-7a-methyl-1-oxooctahydro-1H-inden-4-yl]-3-hydroxypropanoyl-CoA; 3-[(3aS,4S,5R,7aS)-5-Hydroxy-7a-methyl-1-oxooctahydro-1H-inden-4-yl]-3-oxopropanoyl-CoA; (3aS,4S,5R,7aS)-5-Hydroxy-7a-methyl-1-oxooctahydro-1H-indene-4-carboxyl-CoA; (7aS)-7a-Methyl-1,5-dioxo-2,3,5,6,7,7a-hexahydro-1H-indene-4-carboxyl-CoA; 3-Oxocholest-4,24-dien-26-oyl-CoA; (25R)-3-Oxocholest-4-en-26-oyl-CoA; 24-Hydroxy-3-oxocholest-4-en-26-oyl-CoA; 3,24-Dioxocholest-4-en-26-oyl-CoA; 3-Oxochol-4,22-dien-24-oyl-CoA; (22S)-Hydroxy-3-oxochol-4-en-24-oyl-CoA; 3,22-Dioxochol-4-en-24-oyl-CoA; 3-Oxopregnene-20-carboxyl-CoA; 3-Oxo-4,17-pregnadiene-20-carboxyl-CoA; 17-Hydroxy-3-oxo-4-pregnene-20-carboxyl-CoA; (3R)-2-(2-carboxyethyl)-3-methyl-6-oxocyclohex-1-ene-1-carboxyl-CoA; 9-Carboxy-6-methyl-3,7-dioxononanoyl-CoA; 7-Carboxy-4-methyl-5-oxoheptanoyl-CoA; (2E)-7-Carboxy-4-methyl-5-oxohept-2-enoyl-CoA; 7-Carboxy-3-hydroxy-4-methyl-5-oxoheptanoyl-CoA; 7-Carboxy-4-methyl-3,5-dioxoheptanoyl-CoA; 5-Carboxy-2-methyl-3-oxopentanoyl-CoA

[Related pathways]
  Glycolysis / Gluconeogenesis; Citrate cycle (TCA cycle); Propanoate metabolism
